One subsystem of Minicystis-rosea (paromita98/RECONSTRUCTION-OF-GENOME-SCALE-METABOLIC-MODEL), a genome-scale metabolic model of Minicystis rosea: 5 reactions and 2 genes.

- H2O + Glycerone-phosphate → Phosphate + Glycerone in the cytosol. Glycerone phosphate phosphohydrolase (alkaline optimum) (EC 3.1.3.1), encoded by NZ_CP016211_1_12350071_12348518 or NZ_CP016211_1_3183265_3184752.
- H2O + Thiamine phosphate → Phosphate + Thiamin in the cytosol. thiamin monophosphate phosphohydrolase (EC 3.1.3.1), encoded by NZ_CP016211_1_12350071_12348518 or NZ_CP016211_1_3183265_3184752.
- H2O + 4-Nitrophenyl phosphate → Phosphate + PNP in the cytosol. 4-Nitrophenyl phosphate phosphohydrolase (EC 3.1.3.1), encoded by NZ_CP016211_1_12350071_12348518 or NZ_CP016211_1_3183265_3184752.
- 3 H2O + 7,8-Dihydroneopterin 3'-triphosphate → 2 H+ + 3 Phosphate + Dihydroneopterin in the cytosol. 2-Amino-4-hydroxy-6-(erythro-1,2,3-trihydroxypropyl) dihydropteridine triphosphate phosphohydrolase (alkaline optimum) (EC 3.1.3.1), encoded by NZ_CP016211_1_12350071_12348518 or NZ_CP016211_1_3183265_3184752.
- H2O + ethylphosphate → Phosphate + Ethanol in the cytosol. alkaline phosphatase (EC 3.1.3.1), encoded by NZ_CP016211_1_12350071_12348518 or NZ_CP016211_1_3183265_3184752.

Genes: NZ_CP016211_1_12350071_12348518, NZ_CP016211_1_3183265_3184752

Subsystem: diethylphosphate degradation